Organism: Anoxybacter fermentans. Proteins placed by automatic annotation (unreviewed entries).

Sub-pathway: dimethylallyl diphosphate from (2E)-4-hydroxy-3-methylbutenyl diphosphate
Step 1 of 1: 4-hydroxy-3-methylbut-2-enyl diphosphate reductase (EC 1.17.7.4). Genes: ispH (BBF96_04715, A0A3Q9HTD8)
  isopentenyl diphosphate + 2 oxidized [2Fe-2S]-[ferredoxin] + H2O = (2E)-4-hydroxy-3-methylbut-2-enyl diphosphate + 2 reduced [2Fe-2S]-[ferredoxin] + 2 H(+) [RHEA:24488]
  dimethylallyl diphosphate + 2 oxidized [2Fe-2S]-[ferredoxin] + H2O = (2E)-4-hydroxy-3-methylbut-2-enyl diphosphate + 2 reduced [2Fe-2S]-[ferredoxin] + 2 H(+) [RHEA:24825]

Pathway: dimethylallyl diphosphate biosynthesis (isoprenoid biosynthesis) in Anoxybacter fermentans.
